A KEGG organism pathway
Organism: Blattabacterium punctulatus (Prokaryotes > Bacteria > Bacteroidota > Blattabacterium)
Derived from the reference map by orthology, which does not show that the pathway is active here.
Only part of this genome's gene assignments is listed here.

Reactions:
* L-Tyrosine <=> 3-(4-Hydroxyphenyl)pyruvate. L-Tyrosine + 2-Oxoglutarate <=> 3-(4-Hydroxyphenyl)pyruvate + L-Glutamate (R00734, EC 2.6.1.1, 2.6.1.9). Catalysed by aspartate aminotransferase: DM780_01705; histidinol-phosphate aminotransferase: hisC (DM780_02055).
* Succinate semialdehyde => Succinate. Succinate semialdehyde + NAD+ + H2O <=> Succinate + NADH + H+ (R00713, EC 1.2.1.16). Catalysed by succinate-semialdehyde dehydrogenase / glutarate-semialdehyde dehydrogenase: DM780_00550.
* Succinate semialdehyde => Succinate. Succinate semialdehyde + NADP+ + H2O <=> Succinate + NADPH + H+ (R00714, EC 1.2.1.16, 1.2.1.79). Catalysed by succinate-semialdehyde dehydrogenase / glutarate-semialdehyde dehydrogenase: DM780_00550.

This pathway is Tyrosine metabolism - Blattabacterium punctulatus.
KEGG pathway bpun00350
Class: Metabolism > Amino acid metabolism
